N-acylneuraminate cytidylyltransferase (Cmas, UniProt Q99KK2)

Organism: Mus musculus
EC: 2.7.7.43
Copies in the complex: 4

Reactions catalysed:
N-Acetylneuraminic acid + Cytidine triphosphate <=> Cytidine monophosphate N-acetylneuraminic acid + Pyrophosphate

Function:
Catalyzes the activation of N-acetylneuraminic acid (NeuNAc) to cytidine 5'-monophosphate N-acetylneuraminic acid (CMP-NeuNAc), a substrate required for the addition of sialic acid. Has some activity toward NeuNAc, N-glycolylneuraminic acid (Neu5Gc) or 2-keto-3-deoxy-D-glycero-D-galacto-nononic acid (KDN).